Organism: Mus musculus
Source: Rat Genome Database disease ontology annotations
Further genes annotated only to more specific terms: 7609
Evidence codes: ISO sequence orthology

Genes annotated directly (1):
- Fut2 (fucosyltransferase 2): onset, ISO PMID:30376117

Disease: lower respiratory tract disease
A respiratory system disease which involves the lower respiratory tract.
Identifier: DOID:0050161
Parent terms: is a respiratory system disease
Child terms with annotated genes: bronchial disease (2843); pleural disease (121); lung disease (7582); XEROSIS AND GROWTH FAILURE WITH IMMUNE AND PULMONARY DYSFUNCTION SYNDROME (1)
